One subsystem of Gut microbiome atlas model msp_0111, a genome-scale metabolic model of Faecalimonas umbilicata (metagenomic species pangenome msp_0111): 22 reactions.
The model file names no subsystems; reactions are grouped by the subsystem or pathway that their identifiers have in BiGG, VMH, KEGG or MetaCyc, so a group may be only a fragment of its pathway.

1. NAD+ phosphohydrolase, EC 3.6.1.22, 3.6.1.9
   H2O + NAD => AMP + Nicotinamide ribonucleotide  (cytosol)

2. ATP:nicotinamide-nucleotide adenylyltransferase, EC 2.7.7.1, 2.7.7.18
   ATP + Nicotinamide ribonucleotide <=> NAD + PPi  (cytosol)

3. Nicotinamide-nucleotide:pyrophosphate, EC 2.4.2.12
   PPi + Nicotinamide ribonucleotide <=> H+ + PRPP + Nicotinamide  (cytosol)

4. Nicotinate D-ribonucleotide:pyrophosphate phosphoribosyltransferase, EC 2.4.2.11
   PPi + Nicotinate ribonucleotide <=> H+ + PRPP + Niacin  (cytosol)

5. Nicotinate-nucleotide:pyrophosphate phosphoribosyltransferase, EC 2.4.2.19
   CO2 + PPi + Nicotinate ribonucleotide <=> 2 H+ + PRPP + Quinolinate  (cytosol)

6. Nicotinate D-ribonucleoside:orthophosphate ribosyltransferase, EC 2.4.2.1
   Phosphate + Nicotinate D-ribonucleoside <=> Niacin + Ribose 1-phosphate  (cytosol)

7. N-Ribosylnicotinamide:orthophosphate ribosyltransferase, EC 2.4.2.1
   Phosphate + N-Ribosylnicotinamide <=> Nicotinamide + Ribose 1-phosphate  (cytosol)

8. Nicotinamide amidohydrolase, EC 3.5.1.19
   H2O + Nicotinamide => NH3 + Niacin  (cytosol)

9. Nicotinamide-D-ribonucleotide amidohydrolase, EC 3.5.1.42
   H2O + Nicotinamide ribonucleotide => NH3 + Nicotinate ribonucleotide  (cytosol)

10. ATP:nicotinamide-nucleotide adenylyltransferase, EC 2.7.7.1, 2.7.7.18
   ATP + Nicotinate ribonucleotide <=> PPi + Deamido-NAD  (cytosol)

11. Deamino-NAD+:ammonia ligase (AMP-forming), EC 6.3.1.5
   ATP + NH3 + Deamido-NAD => NAD + PPi + AMP  (cytosol)

12. Deamido-NAD+:L-glutamine amido-ligase (AMP-forming), EC 6.3.5.1
   H2O + ATP + L-Glutamine + Deamido-NAD => NAD + PPi + AMP + L-Glutamate  (cytosol)

13. Deamino-NAD+ nucleotidohydrolase, EC 3.6.1.9, 3.6.1.22
   H2O + Deamido-NAD => AMP + Nicotinate ribonucleotide  (cytosol)

14. Nicotinate D-ribonucleotide phosphohydrolase, EC 3.1.3.5
   H2O + Nicotinate ribonucleotide => Phosphate + H+ + Nicotinate D-ribonucleoside  (cytosol)

15. Nicotinamide ribonucleotide phosphohydrolase, EC 3.1.3.5
   H2O + Nicotinamide ribonucleotide => Phosphate + H+ + N-Ribosylnicotinamide  (cytosol)

16. N-Ribosylnicotinamide ribohydrolase, EC 3.2.2.1
   H2O + N-Ribosylnicotinamide => H+ + D-Ribose + Nicotinamide  (cytosol)

17. ATP:N-ribosylnicotinamide 5'-phosphotransferase, EC 2.7.1.22
   ATP + N-Ribosylnicotinamide => ADP + Nicotinamide ribonucleotide  (cytosol)

18. ATP:NAD+ 2'-phosphotransferase, EC 2.7.1.23
   ATP + NAD => NADP + ADP  (cytosol)

19. L-aspartate oxidase, EC 1.4.3.16
   O2 + L-Aspartate => H2O2 + H+ + Iminoaspartate  (cytosol)

20. quinolinate synthase, EC 2.5.1.72
   Glycerone-phosphate + Iminoaspartate => 2 H2O + Phosphate + H+ + Quinolinate  (cytosol)

21. L-aspartate:NADP+ oxidoreductase (deaminating), EC 1.4.1.21
   NADP + L-Aspartate => NADPH + 2 H+ + Iminoaspartate  (cytosol)

22. L-aspartate:NAD+ oxidoreductase (deaminating), EC 1.4.1.21
   NAD + L-Aspartate => NADH + 2 H+ + Iminoaspartate  (cytosol)

Subsystem: Nicotinate and nicotinamide metabolism